One subsystem of EMBL GEMs Gracilibacillus kekensis CGMCC 1 10681, a genome-scale metabolic model of Gracilibacillus kekensis CGMCC 1 10681: 3 reactions and 1 gene.
The model file names no subsystems; reactions are grouped by the subsystem or pathway that their identifiers have in BiGG, VMH, KEGG or MetaCyc, so a group may be only a fragment of its pathway.

reaction | equation | compartment | EC | gene rule | PMID
Mannase | H2O + Mannotetraose -> D-Mannose + Mannotriose (beta-1,4) | cytosol | - | WP_073199347.1 | -
Mannase | H2O + Mannotriose (beta-1,4) -> D-Mannose + Mannobiose (beta-1,4) | cytosol | - | WP_073199347.1 | -
Mannase | H2O + Mannobiose (beta-1,4) -> 2 D-Mannose | cytosol | - | WP_073199347.1 | -

Subsystem: Mannan Metabolism